Fatty acid beta-oxidation in Hymenobacter amundsenii

Class: Lipid metabolism. Proteins placed by automatic annotation (unreviewed entries).

Member: 3-hydroxyacyl-CoA dehydrogenase (EC 1.1.1.35). Genes: CDA63_13865 (A0A246FIX2)
  a (3S)-3-hydroxyacyl-CoA + NAD(+) = a 3-oxoacyl-CoA + NADH + H(+) [RHEA:22432]
